Acetyl-CoA biosynthesis in Malonomonas rubra DSM 5091

Class: Metabolic intermediate biosynthesis. Proteins placed by automatic annotation (unreviewed entries).

Sub-pathway: acetyl-CoA from acetate
Step 1 of 2: acetate kinase (EC 2.7.2.1). Genes: ackA (SAMN02745165_03118, A0A1M6LZG9)
  acetate + ATP = acetyl phosphate + ADP [RHEA:11352]
